MapMan bin: Protein biosynthesis > organelle machinery > mitochondrial ribosome biogenesis > large ribosomal subunit proteome > component uL4m
Species: Spirodela polyrhiza
Database: MapMan bin assignment (MapMan store resource 545)
Identifier: 17.6.1.2.4
Parent bin: Protein biosynthesis > organelle machinery > mitochondrial ribosome biogenesis > large ribosomal subunit proteome

Genes assigned to this bin (1):
- spipo6g0024800
